Arginine and proline metabolism in Aspergillus sclerotiicarbonarius CBS 121057
Subsystem of Aspergillus_sclerotiicarbonarius_cbs_121057_gca_003184635.Aspscle1-O--99.81223132091849 (zoey-rw/soil_microbe_GEMs), a genome-scale metabolic model of Aspergillus sclerotiicarbonarius CBS 121057. It holds 4 reactions and 1 gene.
The model file names no subsystems; reactions are grouped by the subsystem or pathway that their identifiers have in BiGG, VMH, KEGG or MetaCyc, so a group may be only a fragment of its pathway.

1. L-Ornithine:2-oxo-acid aminotransferase (2.6.1.13)
   2-oxoglutarate + L-ornithinium(1+) → L-glutamic 5-semialdehyde zwitterion + L-glutamate  (cytosol)
   Genes: PYI03712

2. acetyl-CoA:putrescine N-acetyltransferase (2.3.1.57)
   acetyl-CoA(4-) + putrescine ⇌ N-acetylputrescinium(1+) + coenzyme A(4-) + H+  (cytosol)

3. N-Acetylputrescine acetylhydrolase (3.5.1.62)
   N-acetylputrescinium(1+) + water ⇌ acetate + putrescine  (cytosol)

4. putrescine:pyruvate aminotransferase (2.6.1.113)
   putrescine + pyruvate ⇌ 4-ammoniobutanal + L-alanine zwitterion  (cytosol)